# Protein homeostasis > ubiquitin-proteasome system > membrane-associated protein degradation > inner nuclear membrane-associated protein degradation (INMAD) > substrate-to-CDC48 bridging factor (PUX3/4/5)

Organism: Magnolia biondii
Source: MapMan bin assignment (PLAZA 5.0)

Genes assigned to this bin (2):
- MBI10_g07294_MAGBIO
- MBI16_g32955_MAGBIO

Identifier: 19.2.4.5.1
Parent bin: Protein homeostasis > ubiquitin-proteasome system > membrane-associated protein degradation > inner nuclear membrane-associated protein degradation (INMAD)
